Methylamine degradation in Nonomuraea mesophila

Class: One-carbon metabolism. Proteins placed by automatic annotation (unreviewed entries).

Other members. Genes: E1295_34250 (A0A4R5ESD9), E1295_06025 (A0A4R5FW44)
